UMP biosynthesis via de novo pathway in Eimeria mitis

Class: Pyrimidine metabolism. Proteins placed by automatic annotation (unreviewed entries).

Sub-pathway: orotate from (S)-dihydroorotate (quinone route)
Step 1 of 1: dihydroorotate dehydrogenase (quinone) (EC 1.3.5.2). Genes: EMH_0061350 (U6KFW5)
  (S)-dihydroorotate + a quinone = orotate + a quinol [RHEA:30187]

Not placed at a step:
Other members. Genes: EMH_0014130 (U6JPR9)
